Organism: Aliivibrio fischeri ES114, genome GCF_000011805.1 (Gammaproteobacteria); 16 of 20 orthologous groups of one pathway present.

- PurF, Glutamine phosphoribosylpyrophosphate amidotransferase (COG0034; EC 2.4.2.14): VF_RS08795 (WP_011262246.1, 504 aa)
  5-phospho-beta-D-ribosylamine + L-glutamate + diphosphate = 5-phospho-alpha-D-ribose 1-diphosphate + L-glutamine + H2O
- PurD, Phosphoribosylamine-glycine ligase (COG0151; EC 6.3.4.13): VF_RS12425 (WP_011262779.1, 430 aa)
  5-phospho-beta-D-ribosylamine + glycine + ATP = N(1)-(5-phospho-beta-D-ribosyl)glycinamide + ADP + phosphate + H(+)
- PurN, Folate-dependent phosphoribosylglycinamide formyltransferase (COG0299; EC 2.1.2.2): VF_RS10000 (WP_193332957.1, 212 aa)
  N(1)-(5-phospho-beta-D-ribosyl)glycinamide + (6R)-10-formyltetrahydrofolate = N(2)-formyl-N(1)-(5-phospho-beta-D-ribosyl)glycinamide + (6S)-5,6,7,8-tetrahydrofolate + H(+)
- PurT, Formate-dependent phosphoribosylglycinamide formyltransferase (COG0027; EC 2.1.2.-): VF_RS07665 (WP_011262072.1, 391 aa)
- PurL1, Phosphoribosylformylglycinamidine (FGAM) synthase, synthetase domain (COG0046; EC 6.3.5.3): VF_RS03395 (WP_011261382.1, 1303 aa)
  N(2)-formyl-N(1)-(5-phospho-beta-D-ribosyl)glycinamide + L-glutamine + ATP + H2O = 2-formamido-N(1)-(5-O-phospho-beta-D-ribosyl)acetamidine + L-glutamate + ADP + phosphate + H(+)
- PurL2, Phosphoribosylformylglycinamidine (FGAM) synthase, glutamine amidotransferase domain (COG0047; EC 6.3.5.3): VF_RS03395 (WP_011261382.1, 1303 aa)
  N(2)-formyl-N(1)-(5-phospho-beta-D-ribosyl)glycinamide + L-glutamine + ATP + H2O = 2-formamido-N(1)-(5-O-phospho-beta-D-ribosyl)acetamidine + L-glutamate + ADP + phosphate + H(+)
- PurM, Phosphoribosylaminoimidazole (AIR) synthetase (COG0150; EC 6.3.3.1): VF_RS09995 (WP_011262407.1, 346 aa)
  2-formamido-N(1)-(5-O-phospho-beta-D-ribosyl)acetamidine + ATP = 5-amino-1-(5-phospho-beta-D-ribosyl)imidazole + ADP + phosphate + H(+)
- PurK, Phosphoribosylaminoimidazole carboxylase (NCAIR synthetase) (COG0026; EC 6.3.4.18): VF_RS13305 (WP_011262880.1, 370 aa)
  5-amino-1-(5-phospho-beta-D-ribosyl)imidazole + hydrogencarbonate + ATP = 5-carboxyamino-1-(5-phospho-D-ribosyl)imidazole + ADP + phosphate + 2 H(+)
- PurE, Phosphoribosylcarboxyaminoimidazole (NCAIR) mutase (COG0041; EC 5.4.99.18): VF_RS13300 (WP_005421516.1, 161 aa)
  5-carboxyamino-1-(5-phospho-D-ribosyl)imidazole + H(+) = 5-amino-1-(5-phospho-D-ribosyl)imidazole-4-carboxylate
- PurC, Phosphoribosylaminoimidazole-succinocarboxamide (SAICAR) synthase (COG0152; EC 6.3.2.6): VF_RS07720 (WP_011262080.1, 367 aa)
  5-amino-1-(5-phospho-D-ribosyl)imidazole-4-carboxylate + L-aspartate + ATP = (2S)-2-[5-amino-1-(5-phospho-beta-D-ribosyl)imidazole-4-carboxamido]succinate + ADP + phosphate + 2 H(+)
- PurB, Adenylosuccinate lyase (COG0015; EC 4.3.2.2): VF_RS09295 (WP_011262318.1, 456 aa)
  (1) N(6)-(1,2-dicarboxyethyl)-AMP = fumarate + AMP. (2) (2S)-2-[5-amino-1-(5-phospho-beta-D-ribosyl)imidazole-4-carboxamido]succinate = 5-amino-1-(5-phospho-beta-D-ribosyl)imidazole-4-carboxamide + fumarate
- PurH, Phosphoribosylaminoimidazolecarboxamide formyltransferase (AICAR transformylase) (COG0138; EC 2.1.2.3): VF_RS12420 (WP_011262778.1, 530 aa)
  (6R)-10-formyltetrahydrofolate + 5-amino-1-(5-phospho-beta-D-ribosyl)imidazole-4-carboxamide = 5-formamido-1-(5-phospho-D-ribosyl)imidazole-4-carboxamide + (6S)-5,6,7,8-tetrahydrofolate
- PurA, Adenylosuccinate synthase (COG0104; EC 6.3.4.4): VF_RS05530 (WP_005418817.1, 418 aa), VF_RS12035 (WP_005421150.1, 438 aa)
  IMP + L-aspartate + GTP = N(6)-(1,2-dicarboxyethyl)-AMP + GDP + phosphate + 2 H(+)
- GuaB, IMP dehydrogenase/GMP reductase (COG0516; EC 1.1.1.205): VF_RS03310 (WP_005417956.1, 487 aa), VF_RS16935 (WP_011263528.1, 347 aa)
  IMP + NAD(+) + H2O = XMP + NADH + H(+)
- GuaA1, GMP synthase, glutamine amidotransferase domain (COG0518; EC 6.3.5.2): VF_RS03315 (WP_011261372.1, 517 aa)
  XMP + L-glutamine + ATP + H2O = GMP + L-glutamate + AMP + diphosphate + 2 H(+)
- GuaA2, GMP synthase, PP-ATPase domain/subunit (COG0519; EC 6.3.5.2): VF_RS03315 (WP_011261372.1, 517 aa)
  XMP + L-glutamine + ATP + H2O = GMP + L-glutamate + AMP + diphosphate + 2 H(+)
Not found in this genome: PurU (COG0788), PurS (COG1828), PurP (COG1759), PurO (COG3363)

Pathway or system: Purine biosynthesis.
